A KEGG organism pathway
Organism: Monosiga brevicollis (Eukaryotes > Protists > other Opisthokonta > Choanoflagellates)
Genes are placed on KEGG's reference pathway by orthology. The organism may not use every step.

## Reactions
- cis-4-Hydroxy-D-proline => 1-Pyrroline-4-hydroxy-2-carboxylate. cis-4-Hydroxy-D-proline + Oxygen <=> 1-Pyrroline-4-hydroxy-2-carboxylate + Hydrogen peroxide (R04221, EC 1.4.3.3). Catalysed by D-amino-acid oxidase: MONBRDRAFT_15811.
- D-Ornithine => 5-Amino-2-oxopentanoic acid. D-Ornithine + H2O + Oxygen <=> 5-Amino-2-oxopentanoic acid + Ammonia + Hydrogen peroxide (R02457, EC 1.4.3.3). Catalysed by D-amino-acid oxidase: MONBRDRAFT_15811.
- D-Arginine => 5-Guanidino-2-oxopentanoate. D-Arginine + H2O + Oxygen <=> 5-Guanidino-2-oxopentanoate + Ammonia + Hydrogen peroxide (R02923, EC 1.4.3.3). Catalysed by D-amino-acid oxidase: MONBRDRAFT_15811.
- D-Glutamine => D-Glutamate. D-Glutamine + H2O <=> D-Glutamate + Ammonia (R01579, EC 3.5.1.2). Catalysed by glutaminase: MONBRDRAFT_27154.
- L-Serine <=> D-Serine (R00589, EC 5.1.1.18). Catalysed by serine racemase: MONBRDRAFT_37517.
- D-Cysteine => Pyruvate. D-Cysteine + H2O <=> Hydrogen sulfide + Ammonia + Pyruvate (R01874, EC 4.4.1.15). Catalysed by D-cysteine desulfhydrase: MONBRDRAFT_28193.
- D-Proline => 1-Pyrroline-2-carboxylate. D-Proline + Oxygen <=> 1-Pyrroline-2-carboxylate + Hydrogen peroxide (R02894, EC 1.4.3.3). Catalysed by D-amino-acid oxidase: MONBRDRAFT_15811.

Name of this pathway: D-Amino acid metabolism - Monosiga brevicollis
KEGG pathway mbr00470
Class: Metabolism > Metabolism of other amino acids
